Organism: Chlamydomonas schloesseri. Proteins placed by automatic annotation (unreviewed entries).

Member: serine C-palmitoyltransferase (EC 2.3.1.50). Genes: HYH02_003280 (A0A836BA04)
  L-serine + hexadecanoyl-CoA + H(+) = 3-oxosphinganine + CO2 + CoA [RHEA:14761]
Other members. Genes: HYH02_014046 (A0A835SQH6), HYH02_001376 (A0A835WXE4), HYH02_001375 (A0A835WXX7)

Pathway: sphingolipid metabolism (lipid metabolism) in Chlamydomonas schloesseri.
